Organism: Secale cereale
Source: MapMan bin assignment (PLAZA 5.0)

Genes assigned to this bin (3):
- GWHGASIY006042
- GWHGASIY006049
- GWHGASIY008642

MapMan bin: Cellular respiration > tricarboxylic acid cycle > 2-oxoglutarate dehydrogenase complex > component E1
Identifier: 2.3.4.1
Parent bin: Cellular respiration > tricarboxylic acid cycle > 2-oxoglutarate dehydrogenase complex
